Oxalate degradation in Pandoraea iniqua

Class: Metabolic intermediate degradation. Proteins placed by automatic annotation (unreviewed entries).

Sub-pathway: CO(2) and formate from oxalate
Step 1 of 2: formyl-CoA transferase (EC 2.8.3.16). Genes: frc (PIN31115_01874, A0A5E4U0C4), frc (PIN31115_01877, A0A5E4UEB8)
  formyl-CoA + oxalate = oxalyl-CoA + formate [RHEA:16545]
